A KEGG organism pathway
Organism: Lacticaseibacillus chiayiensis (Prokaryotes > Bacteria > Bacilli > Lacticaseibacillus)
Derived from the reference map by orthology, which does not show that the pathway is active here.

Reactions:
* Phosphatidate => CDP-diacylglycerol. CTP + Phosphatidate <=> Diphosphate + CDP-diacylglycerol (R01799, EC 2.7.7.41). Catalysed by phosphatidate cytidylyltransferase: KG086_06900.
* 1,2-Diacyl-sn-glycerol => Phosphatidate. ATP + 1,2-Diacyl-sn-glycerol <=> ADP + Phosphatidate (R02240, EC 2.7.1.107). Catalysed by diacylglycerol kinase (ATP): KG086_04435.
* sn-Glycero-3-phosphocholine => sn-Glycerol 3-phosphate + Choline. sn-Glycero-3-phosphocholine + H2O <=> Choline + sn-Glycerol 3-phosphate (R01030, EC 3.1.4.46). Catalysed by glycerophosphoryl diester phosphodiesterase: KG086_03295, KG086_07670, KG086_12880.
* sn-Glycerol 3-phosphate <=> Glycerone phosphate. sn-Glycerol 3-phosphate + NAD+ <=> Glycerone phosphate + NADH + H+ (R00842, EC 1.1.1.94). Catalysed by glycerol-3-phosphate dehydrogenase (NAD(P)+): KG086_03955.
* 1-Acyl-sn-glycerol 3-phosphate => Phosphatidate. Phosphatidate + CoA <=> 1-Acyl-sn-glycerol 3-phosphate + Acyl-CoA (R02241, EC 2.3.1.51). Catalysed by 1-acyl-sn-glycerol-3-phosphate acyltransferase: KG086_06940.
* sn-Glycerol 3-phosphate <=> Glycerone phosphate. sn-Glycerol 3-phosphate + NADP+ <=> Glycerone phosphate + NADPH + H+ (R00844, EC 1.1.1.94). Catalysed by glycerol-3-phosphate dehydrogenase (NAD(P)+): KG086_03955.
* sn-Glycerol 3-phosphate <=> Glycerone phosphate. sn-Glycerol 3-phosphate + Oxygen <=> Glycerone phosphate + Hydrogen peroxide (R00846, EC 1.1.3.21). Catalysed by alpha-glycerophosphate oxidase: glpO (KG086_02575).
* sn-Glycerol 3-phosphate => 1-Acyl-sn-glycerol 3-phosphate. Acyl phosphate + sn-Glycerol 3-phosphate <=> 1-Acyl-sn-glycerol 3-phosphate + Orthophosphate (R12241, EC 2.3.1.275). Catalysed by acyl phosphate:glycerol-3-phosphate acyltransferase: KG086_06150.
* sn-Glycero-3-phosphoethanolamine => Ethanolamine + sn-Glycerol 3-phosphate. sn-Glycero-3-phosphoethanolamine + H2O <=> Ethanolamine + sn-Glycerol 3-phosphate (R01470, EC 3.1.4.46). Catalysed by glycerophosphoryl diester phosphodiesterase: KG086_03295, KG086_07670, KG086_12880.
* CDP-diacylglycerol => Phosphatidylglycerophosphate. CDP-diacylglycerol + sn-Glycerol 3-phosphate <=> CMP + Phosphatidylglycerophosphate (R01801, EC 2.7.8.5). Catalysed by CDP-diacylglycerol---glycerol-3-phosphate 3-phosphatidyltransferase: pgsA (KG086_03825).
* Phosphatidylglycerophosphate => Phosphatidylglycerol. Phosphatidylglycerophosphate + H2O <=> Phosphatidylglycerol + Orthophosphate (R02029, EC 3.1.3.27). Catalysed by phosphatidylglycerophosphatase: KG086_07440.
* Phosphatidylglycerol => Cardiolipin. 2 Phosphatidylglycerol <=> Cardiolipin + Glycerol (R07390, EC 2.7.8.-). Catalysed by cardiolipin synthase A/B: cls (KG086_05430), cls (KG086_06390).

The pathway described above: Glycerophospholipid metabolism - Lacticaseibacillus chiayiensis
KEGG pathway lchi00564
Class: Metabolism > Lipid metabolism
